Organism: Mus musculus (translated from human by orthology)
Modification: phosphorylation
Evidence: text mining, prediction, high-throughput screens or automatic expansion of pathway diagrams; not curated as such by hand; the effect may be indirect

Proteins and sites reported downstream:
1. Mtor: Ser2448 [Sparser; PMID 24670043]; Ser2481 [Sparser; PMID 24670043]

Upstream protein: S100a9
Protein name: Protein S100-A9